One subsystem of EMBL GEMs Bacillus gobiensis FJAT 4402, a genome-scale metabolic model of Bacillus gobiensis FJAT 4402: 40 reactions and 13 genes.
The model file names no subsystems; reactions are grouped by the subsystem or pathway that their identifiers have in BiGG, VMH, KEGG or MetaCyc, so a group may be only a fragment of its pathway.

1. Acyl-CoA dehydrogenase (butanoyl-CoA), EC 1.3.99.3
   Butanoyl-CoA + FAD <=> Crotonoyl-CoA + FADH2  (cytosol)

2. Acyl-CoA dehydrogenase (hexanoyl-CoA), EC 1.3.99.3
   FAD + Hexanoyl-CoA (n-C6:0CoA) <=> FADH2 + Trans-Hex-2-enoyl-CoA  (cytosol)

3. 3-hydroxyacyl-CoA dehydratase (3-hydroxyhexanoyl-CoA), EC 4.2.1.74
   (S)-3-Hydroxyhexanoyl-CoA <=> H2O + Trans-Hex-2-enoyl-CoA  (cytosol)
   Genes: WP_053603736.1

4. Acyl-CoA dehydrogenase (octanoyl-CoA), EC 1.3.99.3
   FAD + Octanoyl-CoA (n-C8:0CoA) <=> FADH2 + Trans-Oct-2-enoyl-CoA  (cytosol)

5. 3-hydroxyacyl-CoA dehydratase (3-hydroxyoctanoyl-CoA), EC 4.2.1.74
   (S)-3-Hydroxyoctanoyl-CoA <=> H2O + Trans-Oct-2-enoyl-CoA  (cytosol)
   Genes: WP_053603736.1

6. Acyl-CoA dehydrogenase (tetradecanoyl-CoA), EC 1.3.99.3
   FAD + Tetradecanoyl-CoA (n-C14:0CoA) <=> FADH2 + Trans-Tetradec-2-enoyl-CoA  (cytosol)

7. 3-cis-2-trans-enoyl-CoA isomerase, EC 5.3.3.8
   Tetradecenoyl-CoA (n-C14:1CoA) <=> Trans-Tetradec-2-enoyl-CoA  (cytosol)
   Genes: WP_053605729.1

8. 3-hydroxyacyl-CoA dehydratase (3-hydroxytetradecanoyl-CoA), EC 4.2.1.74
   (S)-3-Hydroxytetradecanoyl-CoA <=> H2O + Trans-Tetradec-2-enoyl-CoA  (cytosol)
   Genes: WP_053603736.1

9. Acyl-CoA dehydrogenase (octadecanoyl-CoA)
   FAD + Stearoyl-CoA (n-C18:0CoA) <=> FADH2 + Trans-Octadec-2-enoyl-CoA  (cytosol)

10. 3-cis-2-trans-enoyl-CoA isomerase, EC 5.3.3.8
   Octadecenoyl-CoA (n-C18:1CoA) <=> Trans-Octadec-2-enoyl-CoA  (cytosol)
   Genes: WP_053605729.1

11. 3-cis-2-trans-enoyl-CoA isomerase, EC 5.3.3.8
   Hexadecenoyl-CoA (n-C16:1CoA) <=> Trans-Hexadec-2-enoyl-CoA  (cytosol)
   Genes: WP_053605729.1

12. 3-hydroxyacyl-CoA dehydratase (3-hydroxyhexadecanoyl-CoA), EC 4.2.1.74
   (S)-3-Hydroxyhexadecanoyl-CoA <=> H2O + Trans-Hexadec-2-enoyl-CoA  (cytosol)
   Genes: WP_053603736.1

13. Acetyl-CoA C-acetyltransferase, EC 2.3.1.9
   2 Acetyl-CoA <=> Acetoacetyl-CoA + CoA  (cytosol)
   Genes: WP_082364248.1

14. 3-hydroxyacyl-CoA dehydrogenase (acetoacetyl-CoA), EC 1.1.1.35
   Acetoacetyl-CoA + H+ + NADH <=> (S)-3-Hydroxybutanoyl-CoA + NAD+  (cytosol)
   Genes: WP_053605710.1

15. 3-hydroxyacyl-CoA dehydrogenase (acetoacetyl-CoA), EC 1.1.1.35
   (S)-3-Hydroxybutanoyl-CoA + NAD+ => Acetoacetyl-CoA + H+ + NADH  (cytosol)
   Genes: WP_053605729.1

16. Acetyl-CoA C-acyltransferase (butanoyl-CoA) (r), EC 2.3.1.9
   Acetyl-CoA + Butanoyl-CoA <=> 3-Oxohexanoyl-CoA + CoA  (cytosol)
   Genes: WP_053604080.1 or WP_082364248.1

17. 3-hydroxyacyl-CoA dehydrogenase (3-oxohexanoyl-CoA), EC 1.1.1.35
   3-Oxohexanoyl-CoA + H+ + NADH <=> (S)-3-Hydroxyhexanoyl-CoA + NAD+  (cytosol)
   Genes: WP_053604081.1 or WP_053605710.1

18. 3-hydroxyacyl-CoA dehydrogenase (3-oxohexanoyl-CoA), EC 1.1.1.35
   (S)-3-Hydroxyhexanoyl-CoA + NAD+ => 3-Oxohexanoyl-CoA + H+ + NADH  (cytosol)
   Genes: WP_053605729.1

19. Acetyl-CoA C-acyltransferase (hexanoyl-CoA) (r), EC 2.3.1.9
   Acetyl-CoA + Hexanoyl-CoA (n-C6:0CoA) <=> 3-Oxooctanoyl-CoA + CoA  (cytosol)
   Genes: WP_053604080.1 or WP_082364248.1

20. 3-hydroxyacyl-CoA dehydrogenase (3-oxooctanoyl-CoA), EC 1.1.1.35
   3-Oxooctanoyl-CoA + H+ + NADH <=> (S)-3-Hydroxyoctanoyl-CoA + NAD+  (cytosol)
   Genes: WP_053604081.1 or WP_053605710.1

21. 3-hydroxyacyl-CoA dehydrogenase (3-oxooctanoyl-CoA), EC 1.1.1.35
   (S)-3-Hydroxyoctanoyl-CoA + NAD+ => 3-Oxooctanoyl-CoA + H+ + NADH  (cytosol)
   Genes: WP_053605729.1

22. Acetyl-CoA C-acyltransferase (octanoyl-CoA) (r), EC 2.3.1.9
   Acetyl-CoA + Octanoyl-CoA (n-C8:0CoA) <=> 3-Oxodecanoyl-CoA + CoA  (cytosol)
   Genes: WP_053604080.1 or WP_082364248.1

23. 3-hydroxyacyl-CoA dehydrogenase (3-oxodecanoyl-CoA), EC 1.1.1.35
   3-Oxodecanoyl-CoA + H+ + NADH <=> (S)-3-Hydroxydecanoyl-CoA + NAD+  (cytosol)
   Genes: WP_053604081.1 or WP_053605710.1

24. 3-hydroxyacyl-CoA dehydratase (3-hydroxydecanoyl-CoA), EC 4.2.1.74
   (S)-3-Hydroxydecanoyl-CoA <=> Trans-Dec-2-enoyl-CoA + H2O  (cytosol)
   Genes: WP_053603736.1

25. Acyl-CoA dehydrogenase (decanoyl-CoA), EC 1.3.99.3
   Decanoyl-CoA (n-C10:0CoA) + FAD <=> Trans-Dec-2-enoyl-CoA + FADH2  (cytosol)

26. 3-hydroxyacyl-CoA dehydrogenase (3-oxodecanoyl-CoA), EC 1.1.1.35
   (S)-3-Hydroxydecanoyl-CoA + NAD+ => 3-Oxodecanoyl-CoA + H+ + NADH  (cytosol)
   Genes: WP_053605729.1

27. Acetyl-CoA C-acyltransferase (decanoyl-CoA) (r), EC 2.3.1.9
   3-Oxododecanoyl-CoA + CoA => Acetyl-CoA + Decanoyl-CoA (n-C10:0CoA)  (cytosol)
   Genes: WP_082364248.1

28. Acetyl-CoA C-acyltransferase (dodecanoyl-CoA) (r), EC 2.3.1.9
   Acetyl-CoA + Dodecanoyl-CoA (n-C12:0CoA) <=> 3-Oxotetradecanoyl-CoA + CoA  (cytosol)
   Genes: WP_082364248.1

29. 3-hydroxyacyl-CoA dehydrogenase (3-oxotetradecanoyl-CoA), EC 1.1.1.35
   3-Oxotetradecanoyl-CoA + H+ + NADH <=> (S)-3-Hydroxytetradecanoyl-CoA + NAD+  (cytosol)
   Genes: WP_053604081.1 or WP_053605710.1

30. 3-hydroxyacyl-CoA dehydrogenase (3-oxotetradecanoyl-CoA), EC 1.1.1.35
   (S)-3-Hydroxytetradecanoyl-CoA + NAD+ => 3-Oxotetradecanoyl-CoA + H+ + NADH  (cytosol)
   Genes: WP_053605729.1

31. Acetyl-CoA C-acyltransferase (tetradecanoyl-CoA) (r), EC 2.3.1.9
   Acetyl-CoA + Tetradecanoyl-CoA (n-C14:0CoA) <=> 3-Oxohexadecanoyl-CoA + CoA  (cytosol)
   Genes: WP_053604080.1 or WP_082364248.1

32. 3-hydroxyacyl-CoA dehydrogenase (3-oxohexadecanoyl-CoA), EC 1.1.1.35
   3-Oxohexadecanoyl-CoA + H+ + NADH <=> (S)-3-Hydroxyhexadecanoyl-CoA + NAD+  (cytosol)
   Genes: WP_053604081.1 or WP_053605710.1

33. 3-hydroxyacyl-CoA dehydrogenase (3-oxohexadecanoyl-CoA), EC 1.1.1.35
   (S)-3-Hydroxyhexadecanoyl-CoA + NAD+ => 3-Oxohexadecanoyl-CoA + H+ + NADH  (cytosol)
   Genes: WP_053605729.1

34. Acetyl-CoA carboxylase, EC 6.4.1.2
   Acetyl-CoA + ATP + Bicarbonate => ADP + H+ + Malonyl-CoA + Phosphate  (cytosol)
   Genes: WP_053603150.1 and WP_053603333.1 and WP_053603334.1 and WP_053603782.1 and WP_053603783.1

35. Malonyl-CoA-ACP transacylase, EC 2.3.1.86
   Acyl carrier protein + Malonyl-CoA <=> CoA + Malonyl-[acyl-carrier protein]  (cytosol)

36. Acetyl-CoA ACP transacylase, EC 2.3.1.86
   Acyl carrier protein + Acetyl-CoA <=> Acetyl-ACP + CoA  (cytosol)
   Genes: WP_053603122.1 or (WP_053602779.1 and WP_053603122.1)

37. 3-hydroxyacyl-CoA dehydrogenase (3-oxododecanoyl-CoA), EC 1.1.1.35
   3-Oxododecanoyl-CoA + H+ + NADH <=> (S)-3-Hydroxydodecanoyl-CoA + NAD+  (cytosol)
   Genes: WP_053604081.1 or WP_053605710.1

38. 3-hydroxyacyl-CoA dehydrogenase (3-oxododecanoyl-CoA), EC 1.1.1.35
   (S)-3-Hydroxydodecanoyl-CoA + NAD+ => 3-Oxododecanoyl-CoA + H+ + NADH  (cytosol)
   Genes: WP_053605729.1

39. 3-hydroxyacyl-CoA dehydrogenase (3-oxooctadecanoyl-CoA), peroxisomal, EC 1.1.1.35
   3-Oxooctadecanoyl-CoA + H+ + NADH <=> (S)-3-Hydroxyoctadecanoyl-CoA + NAD+  (cytosol)
   Genes: WP_053605710.1

40. 3-hydroxyacyl-CoA dehydrogenase (3-oxooctadecanoyl-CoA), EC 1.1.1.35
   (S)-3-Hydroxyoctadecanoyl-CoA + NAD+ => 3-Oxooctadecanoyl-CoA + H+ + NADH  (cytosol)
   Genes: WP_053605729.1

Subsystem: Membrane Lipid Metabolism